MapMan bin: External stimuli response > pathogen > pattern-triggered immunity (PTI) network > bacterial elicitor response > FLS2-BAK1 flagellin receptor complex > dynamically associated protein kinase (BIK1)
Species: Magnolia biondii
Database: MapMan bin assignment (PLAZA 5.0)
Identifier: 26.9.1.1.1.3
Parent bin: External stimuli response > pathogen > pattern-triggered immunity (PTI) network > bacterial elicitor response > FLS2-BAK1 flagellin receptor complex

Genes assigned to this bin (2):
- MBI14_g37189_MAGBIO
- MBI05_g22026_MAGBIO
